L-homocysteine biosynthesis in Pseudothermotoga hypogea DSM 11164 = NBRC 106472

Class: Amino-acid biosynthesis. Proteins placed by automatic annotation (unreviewed entries).

Sub-pathway: L-homocysteine from S-adenosyl-L-homocysteine
Step 1 of 1: adenosylhomocysteinase (EC 3.13.2.1). Genes: AJ81_09425 (A0A0X1KSQ7)
  S-adenosyl-L-homocysteine + H2O = L-homocysteine + adenosine [RHEA:21708]
